A KEGG organism pathway
Organism: Streptomyces gilvosporeus (Prokaryotes > Bacteria > Actinomycetota > Streptomyces)
Genes are placed on KEGG's reference pathway by orthology. The organism may not use every step.

Reaction sequence 1:
(1) D-Glucose 1-phosphate => dTDP-glucose. dTTP + D-Glucose 1-phosphate <=> Diphosphate + dTDP-glucose (R02328, EC 2.7.7.24). Catalysed by glucose-1-phosphate thymidylyltransferase: B1H19_02840.
(2) dTDP-glucose => dTDP-4-oxo-6-deoxy-D-glucose. dTDP-glucose <=> dTDP-4-oxo-6-deoxy-D-glucose + H2O (R06513, EC 4.2.1.46). Catalysed by dTDP-glucose 4,6-dehydratase: B1H19_02845.
(3) dTDP-4-oxo-6-deoxy-D-glucose <=> dTDP-4-dehydro-beta-L-rhamnose (R06514, EC 5.1.3.13). Catalysed by dTDP-4-dehydrorhamnose 3,5-epimerase: B1H19_04565, B1H19_02855.
(4) dTDP-4-dehydro-beta-L-rhamnose => dTDP-L-rhamnose. dTDP-L-rhamnose + NADP+ <=> dTDP-4-dehydro-beta-L-rhamnose + NADPH + H+ (R02777, EC 1.1.1.133). Catalysed by dTDP-4-dehydrorhamnose reductase: B1H19_02850.

The pathway described above: Polyketide sugar unit biosynthesis - Streptomyces gilvosporeus
KEGG pathway sgv00523
Class: Metabolism > Metabolism of terpenoids and polyketides

Modules complete in this genome:
  dTDP-L-Rha biosynthesis, Glc-1P => dTDP-L-Rha (M00793)
